A KEGG organism pathway
Organism: Halarcobacter ebronensis (Prokaryotes > Bacteria > Campylobacterota > Halarcobacter)
Genes are placed on KEGG's reference pathway by orthology. The organism may not use every step.

Genes:
- recJ (AEBR_2949): single-stranded DNA-specific exonuclease [K07462; EC 3.1.-.-]
- ssb (AEBR_2696): single-stranded DNA binding protein [K03111]
- recR (AEBR_1472): recombination protein [K06187]
- recA (AEBR_2877): recombinase [K03553]
- ruvA (AEBR_0920): RuvABC resolvasome, subunit RuvA [K03550]
- ruvB (AEBR_2408): RuvABC resolvasome, subunit RuvB [K03551; EC 5.6.2.4]
- ruvC (AEBR_3089): RuvABC resolvasome, subunit RuvC [K01159; EC 3.1.21.10]
- AEBR_2913: putative transcriptional regulator [K03655; EC 5.6.2.4]
- AEBR_1781: helicase, RecD/TraA family (non-RecBCD) [K03581; EC 3.1.11.5]
- dnaE (AEBR_2956): DNA polymerase III, alpha subunit [K02337; EC 2.7.7.7]
- dnaN (AEBR_0002): DNA polymerase III, beta subunit [K02338; EC 2.7.7.7]
- dnaX (AEBR_2628): DNA polymerase III, gamma and tau subunits [K02343; EC 2.7.7.7]
- holA (AEBR_2698): DNA polymerase III, delta subunit [K02340; EC 2.7.7.7]
- holB (AEBR_1550): DNA polymerase III, delta prime subunit [K02341; EC 2.7.7.7]
- dnaQ1 (AEBR_0685): DNA polymerase III, epsilon subunit [K02342; EC 2.7.7.7]
- dnaQ2 (AEBR_0689): DNA polymerase III, epsilon subunit [K02342; EC 2.7.7.7]
- dnaQ3 (AEBR_1992): DNA polymerase III, epsilon subunit [K02342; EC 2.7.7.7]
- priA (AEBR_1167): primosomal protein N' [K04066; EC 5.6.2.4]

Name of this pathway: Homologous recombination - Halarcobacter ebronensis
KEGG pathway hebr03440
Class: Genetic Information Processing > Replication and repair

Homologous recombination (HR) is essential for the accurate repair of DNA double-strand breaks (DSBs), potentially lethal lesions. HR takes place in the late S-G2 phase of the cell cycle and involves the generation of a single-stranded region of DNA, followed by strand invasion, formation of a Holliday junction, DNA synthesis using the intact strand as a template, branch migration and resolution. It is investigated that RecA/Rad51 family proteins play a central role. The breast cancer susceptibility protein Brca2 and the RecQ helicase BLM (Bloom syndrome mutated) are tumor suppressors that maintain genome integrity, at least in part, through HR.
